Organism: Eutrema salsugineum
Source: EsalsugineumCyc enzyme list, placed on PMN pathways by enzyme name (computationally predicted pathway/genome database)

Reactions in order:
1. formate + CTP + H+ => dCTP + CO2 + H2O (EC 1.1.98.6)
   no enzyme is linked to this step in the database
2. H+ + H2O + dCTP => ammonium + dUTP (EC 3.5.4.13)
   no enzyme is linked to this step in the database
3. formate + UTP + H+ => dUTP + CO2 + H2O (EC 1.1.98.6)
   no enzyme is linked to this step in the database
4. dUTP + H2O => H+ + dUMP + diphosphate (EC 3.6.1.23, 3.6.1.9)
   enzyme: dUTP diphosphatase, encoded by THHALV10011147M.G
   follows step 2
5. a 5,10-methylenetetrahydrofolate + dUMP => dTMP + a 7,8-dihydrofolate (EC 2.1.1.45)
   enzyme: thymidylate synthase, encoded by THHALV10022646M.G, THHALV10024973M.G, THHALV10000156M.G
6. ATP + dTMP => ADP + dTDP (EC 2.7.4.12, 2.7.4.13, 2.7.4.9)
   enzyme: dTMP kinase, encoded by THHALV10014606M.G, THHALV10011408M.G
7. ATP + dTDP => ADP + dTTP (EC 2.7.4.6)
   no enzyme is linked to this step in the database
8. CDP + a reduced NrdH glutaredoxin-like protein => dCDP + an oxidized NrdH glutaredoxin-like protein + H2O (EC 1.17.4.1)
   no enzyme is linked to this step in the database
   follows step 12
9. UDP + a reduced NrdH glutaredoxin-like protein => dUDP + an oxidized NrdH glutaredoxin-like protein + H2O (EC 1.17.4.1)
   no enzyme is linked to this step in the database
10. UDP + a reduced thioredoxin => dUDP + an oxidized thioredoxin + H2O (EC 1.17.4.1)
   enzyme: ribonucleoside-diphosphate reductase, encoded by THHALV10021074M.G, THHALV10027643M.G, THHALV10000480M.G, THHALV10024430M.G, THHALV10004569M.G
11. ATP + dUDP => ADP + dUTP (EC 2.7.4.6)
   no enzyme is linked to this step in the database
12. H2O + CTP => H+ + phosphate + CDP (EC 3.6.1.15)
   no enzyme is linked to this step in the database
13. CDP + a reduced thioredoxin => dCDP + an oxidized thioredoxin + H2O (EC 1.17.4.1)
   enzyme: ribonucleoside-diphosphate reductase, encoded by THHALV10021074M.G, THHALV10027643M.G, THHALV10000480M.G, THHALV10024430M.G, THHALV10004569M.G
14. ATP + dCDP => ADP + dCTP (EC 2.7.4.6)
   no enzyme is linked to this step in the database

Genes (11): THHALV10011147M.G, THHALV10022646M.G, THHALV10024973M.G, THHALV10000156M.G, THHALV10014606M.G, THHALV10011408M.G, THHALV10021074M.G, THHALV10027643M.G, THHALV10000480M.G, THHALV10024430M.G, THHALV10004569M.G

This is the pathway superpathway of pyrimidine deoxyribonucleotides de novo biosynthesis (E. coli)

Identifier: PWY0-166
Pathway class: Pyrimidine Deoxyribonucleotide De Novo Biosynthesis
Sub-pathways: pyrimidine deoxyribonucleotides de novo biosynthesis II; pyrimidine deoxyribonucleotides de novo biosynthesis I
Evidence in the reference record: experimental

Summary (from the reference record of this pathway):
General background: The de novo biosynthesis of pyrimidine deoxyribonucleotides concerns the conversion and interconversion of the pyrimidine ribonucleotides, i.e. UDP and CDP (compare pyrimidine ribonucleotides interconversion) to their various deoxy derivatives. Pyrimidine deoxyribonucleotides are building stones of the DNA and are involved in many other cellular processes considered of vital importance for plant growth and development [PMID 16669783] [PMID 14977572]. About the pathway: Many of the enzymes involved in this pathway have not yet been characterized in Arabidopsis thaliana or in other plants in general. Insofar the pathway as a whole is not fully supported by the scientific literature. Some of the enzymes such as nucleoside-diphosphate kinases (NDK's) contributing to the depicted pathway may overlap functionally with other similar pathways. The AtNDK-2 participating in the modification of pyrimidine and purine nucleotides [PMID 12506203] [PMID 15465053] has been identified and characterized in Arabidopsis thaliana, however, the full biochemical scope in terms of suitable substrates and involvement in other biosyntheses still awaits further research. It has already been shown that NDK's influence phytochrome mediated growth and developmental processes [PMID 15561724], interact with mitogen-activated protein kinases (MAPKs) to mitigate environmental stress caused by reactive oxygen species (ROS) [PMID 12506203] and are involved in auxin-regulated processes [PMID 15927941]. The bi-functional dihydrofolat reductase (DHFR)/thymidylate synthase (TS) involved in the interconversion of dUMP and dTMP pyrimidines has been identified in Arabidopsis however its biochemically characterization remains to be carried out [PMID 8374616]. One of the enzymes committed to catalyze the first steps in this pathway, the interconversion of pyrimidines such as UDP and CDP to their deoxygenated form, i.e. ribonucleotide reductase (RNR - EC 1.17.4.1) has been found to form a heterodimer consisting of two R1 (large subunit) and two R2 (small subunit) components. The large subunit of RNR is encoded by a single gene in Arabidopsis [PMID 7821432] whereas the small subunit of RNR is encoded by a small gene family of three genes [PMID 16399800]. Both subunits have been isolated and characterized [PMID 17346262] and their molecular function to express ribonucleotide reductase activity demonstrated as a protein complex [PMID 10542051].
